# Cell cycle organisation > mitosis and meiosis > metaphase to anaphase transition > Anaphase-Promoting Complex/Cyclosome (APC/C)-dependent ubiquitination > E2 ubiquitin-conjugating protein

Organism: Micromonas commoda
Source: MapMan bin assignment (PLAZA 5.0)

Genes assigned to this bin (1):
- MCO11G395

Identifier: 13.3.3.1.2
Parent bin: Cell cycle organisation > mitosis and meiosis > metaphase to anaphase transition > Anaphase-Promoting Complex/Cyclosome (APC/C)-dependent ubiquitination
